A KEGG organism pathway
Organism: Vitis riparia (riverbank grape) (Eukaryotes > Plants > Eudicots > Grape family)
Derived from the reference map by orthology, which does not show that the pathway is active here.

## Reaction sequence 1
(1) D-Glyceraldehyde 3-phosphate + Pyruvate <=> 1-Deoxy-D-xylulose 5-phosphate. Pyruvate + D-Glyceraldehyde 3-phosphate <=> 1-Deoxy-D-xylulose 5-phosphate + CO2 (R05636, EC 2.2.1.7). Catalysed by 1-deoxy-D-xylulose-5-phosphate synthase: 117913507, 117914961, 117917406, 117925298, 117925299, 117925629.
(2) 1-Deoxy-D-xylulose 5-phosphate => 2-C-Methyl-D-erythritol 4-phosphate. 2-C-Methyl-D-erythritol 4-phosphate + NADP+ <=> 1-Deoxy-D-xylulose 5-phosphate + NADPH + H+ (R05688, EC 1.1.1.267). Catalysed by 1-deoxy-D-xylulose-5-phosphate reductoisomerase: 117904933, 117905066.
(3) 2-C-Methyl-D-erythritol 4-phosphate => 4-(Cytidine 5'-diphospho)-2-C-methyl-D-erythritol. 2-C-Methyl-D-erythritol 4-phosphate + CTP <=> 4-(Cytidine 5'-diphospho)-2-C-methyl-D-erythritol + Diphosphate (R05633, EC 2.7.7.60). Catalysed by 2-C-methyl-D-erythritol 4-phosphate cytidylyltransferase: 117926138.
(4) 4-(Cytidine 5'-diphospho)-2-C-methyl-D-erythritol => 2-Phospho-4-(cytidine 5'-diphospho)-2-C-methyl-D-erythritol. 4-(Cytidine 5'-diphospho)-2-C-methyl-D-erythritol + ATP <=> 2-Phospho-4-(cytidine 5'-diphospho)-2-C-methyl-D-erythritol + ADP (R05634, EC 2.7.1.148). Catalysed by 4-diphosphocytidyl-2-C-methyl-D-erythritol kinase: 117916071.
(5) 2-Phospho-4-(cytidine 5'-diphospho)-2-C-methyl-D-erythritol => 2-C-Methyl-D-erythritol 2,4-cyclodiphosphate. 2-Phospho-4-(cytidine 5'-diphospho)-2-C-methyl-D-erythritol <=> 2-C-Methyl-D-erythritol 2,4-cyclodiphosphate + CMP (R05637, EC 4.6.1.12). Catalysed by 2-C-methyl-D-erythritol 2,4-cyclodiphosphate synthase: 117932334.
(6) 2-C-Methyl-D-erythritol 2,4-cyclodiphosphate => 1-Hydroxy-2-methyl-2-butenyl 4-diphosphate. 2-C-Methyl-D-erythritol 2,4-cyclodiphosphate + 2 Reduced ferredoxin <=> 1-Hydroxy-2-methyl-2-butenyl 4-diphosphate + H2O + 2 Oxidized ferredoxin (R08689, EC 1.17.7.1). Catalysed by (E)-4-hydroxy-3-methylbut-2-enyl-diphosphate synthase: 117916393. Alternatively: 1-Hydroxy-2-methyl-2-butenyl 4-diphosphate + H2O + Oxidized flavodoxin <=> 2-C-Methyl-D-erythritol 2,4-cyclodiphosphate + Reduced flavodoxin (R10859, EC 1.17.7.3). Catalysed by (E)-4-hydroxy-3-methylbut-2-enyl-diphosphate synthase: 117916393.
(7) 1-Hydroxy-2-methyl-2-butenyl 4-diphosphate => Isopentenyl diphosphate. 1-Hydroxy-2-methyl-2-butenyl 4-diphosphate + 2 Reduced ferredoxin + 2 H+ <=> Isopentenyl diphosphate + 2 Oxidized ferredoxin + H2O (R05884, EC 1.17.7.4). Catalysed by 4-hydroxy-3-methylbut-2-en-1-yl diphosphate reductase: 117911343.
(8) Isopentenyl diphosphate <=> Dimethylallyl diphosphate (R01123, EC 5.3.3.2). Catalysed by isopentenyl-diphosphate Delta-isomerase: 117912728.

## Reaction sequence 2
(1) Dimethylallyl diphosphate + Isopentenyl diphosphate => Geranyl diphosphate. Dimethylallyl diphosphate + Isopentenyl diphosphate <=> Diphosphate + Geranyl diphosphate (R01658, EC 2.5.1.1). Catalysed by farnesyl diphosphate synthase: 117908064; geranylgeranyl diphosphate synthase, type II: 117907758, 117908528, 117911089, 117913533; geranyl diphosphate synthase: 117932203, 117932491.
(2) Geranyl diphosphate + Isopentenyl diphosphate => trans,trans-Farnesyl diphosphate. Geranyl diphosphate + Isopentenyl diphosphate <=> Diphosphate + trans,trans-Farnesyl diphosphate (R02003, EC 2.5.1.10). Catalysed by farnesyl diphosphate synthase: 117908064; geranylgeranyl diphosphate synthase, type II: 117907758, 117908528, 117911089, 117913533.
(3) trans,trans-Farnesyl diphosphate + Isopentenyl diphosphate => Geranylgeranyl diphosphate. trans,trans-Farnesyl diphosphate + Isopentenyl diphosphate <=> Diphosphate + Geranylgeranyl diphosphate (R02061, EC 2.5.1.29). Catalysed by geranylgeranyl diphosphate synthase, type II: 117907758, 117908528, 117911089, 117913533.

## Reaction sequence 3 (genes listed for only part of it)
(1) Acetyl-CoA <=> Acetoacetyl-CoA. 2 Acetyl-CoA <=> CoA + Acetoacetyl-CoA (R00238, EC 2.3.1.9). Catalysed by acetyl-CoA C-acetyltransferase: 117923516, 117927036.
(2) Acetoacetyl-CoA + Acetyl-CoA => (S)-3-Hydroxy-3-methylglutaryl-CoA. (S)-3-Hydroxy-3-methylglutaryl-CoA + CoA <=> Acetyl-CoA + H2O + Acetoacetyl-CoA (R01978, EC 2.3.3.10). Catalysed by hydroxymethylglutaryl-CoA synthase: 117929640, 117933313, 117933317.
(3) (S)-3-Hydroxy-3-methylglutaryl-CoA => (R)-Mevalonate. (R)-Mevalonate + CoA + 2 NADP+ <=> (S)-3-Hydroxy-3-methylglutaryl-CoA + 2 NADPH + 2 H+ (R02082, EC 1.1.1.34). Catalysed by hydroxymethylglutaryl-CoA reductase (NADPH): 117906950, 117911449, 117913554.
(4) (R)-Mevalonate => (R)-5-Phosphomevalonate. ATP + (R)-Mevalonate <=> ADP + (R)-5-Phosphomevalonate (R02245, EC 2.7.1.36). Catalysed by mevalonate kinase: 117931246, 117931364.
(5) (R)-5-Phosphomevalonate => (R)-5-Diphosphomevalonate. Reaction R03245. No gene is listed for this step.
(6) (R)-5-Diphosphomevalonate => Isopentenyl diphosphate. ATP + (R)-5-Diphosphomevalonate <=> ADP + Orthophosphate + Isopentenyl diphosphate + CO2 (R01121, EC 4.1.1.33). Catalysed by diphosphomevalonate decarboxylase: 117928106.
(7) Isopentenyl diphosphate <=> Dimethylallyl diphosphate. Reaction R01123 (117912728), as in step 8 of reaction sequence 1.

## Further reactions
Isopentenyl phosphate => Isopentenyl diphosphate. ATP + Isopentenyl phosphate <=> ADP + Isopentenyl diphosphate (R10093, EC 2.7.4.26). Catalysed by isopentenyl phosphate kinase: 117912870.
Dimethylallyl diphosphate => Isoprene. Dimethylallyl diphosphate <=> Isoprene + Diphosphate (R08199, EC 4.2.3.27). Catalysed by isoprene synthase: 117926341, 117926354, 117926476.
1-Hydroxy-2-methyl-2-butenyl 4-diphosphate => Dimethylallyl diphosphate. Dimethylallyl diphosphate + 2 Oxidized ferredoxin + H2O <=> 1-Hydroxy-2-methyl-2-butenyl 4-diphosphate + 2 Reduced ferredoxin + 2 H+ (R08210, EC 1.17.7.4). Catalysed by 4-hydroxy-3-methylbut-2-en-1-yl diphosphate reductase: 117911343.
Geranyl diphosphate => all-trans-Nonaprenyl diphosphate. Geranyl diphosphate + 7 Isopentenyl diphosphate <=> all-trans-Nonaprenyl diphosphate + 7 Diphosphate (R09250, EC 2.5.1.84). Catalysed by all-trans-nonaprenyl-diphosphate synthase: 117908989.
trans,trans-Farnesyl diphosphate => ditrans,polycis-Polyprenyl diphosphate. trans,trans-Farnesyl diphosphate + n Isopentenyl diphosphate <=> ditrans,polycis-Polyprenyl diphosphate + n Diphosphate (R05556, EC 2.5.1.87). Catalysed by ditrans,polycis-polyprenyl diphosphate synthase: 117908646, 117916079, 117918373.
(2E,6E)-Farnesol => trans,trans-Farnesyl phosphate. (2E,6E)-Farnesol + CTP <=> trans,trans-Farnesyl phosphate + CDP (R09849, EC 2.7.1.216). Catalysed by farnesol kinase: 117915594, 117916906.
trans,trans-Farnesyl diphosphate => S-Farnesyl protein. trans,trans-Farnesyl diphosphate + Protein-cysteine <=> S-Farnesyl protein + Diphosphate (R09844, EC 2.5.1.58). Catalysed by protein farnesyltransferase subunit beta: 117930344; protein farnesyltransferase/geranylgeranyltransferase type-1 subunit alpha: 117914400.
S-Farnesyl protein => Protein C-terminal S-farnesyl-L-cysteine. S-Farnesyl protein + H2O <=> Protein C-terminal S-farnesyl-L-cysteine + Peptide (R09845, EC 3.4.24.84). Catalysed by STE24 endopeptidase: 117932667; intramembrane prenyl-peptidase: 117920826.
Protein C-terminal S-farnesyl-L-cysteine => Protein C-terminal S-farnesyl-L-cysteine methyl ester. S-Adenosyl-L-methionine + Protein C-terminal S-farnesyl-L-cysteine <=> S-Adenosyl-L-homocysteine + Protein C-terminal S-farnesyl-L-cysteine methyl ester (R04496, EC 2.1.1.100). Catalysed by protein-S-isoprenylcysteine O-methyltransferase: 117923481, 117924108, 117926662.
Protein C-terminal S-farnesyl-L-cysteine methyl ester => Protein C-terminal S-farnesyl-L-cysteine. Protein C-terminal S-farnesyl-L-cysteine + Methanol <=> Protein C-terminal S-farnesyl-L-cysteine methyl ester + H2O (R09846, EC 3.1.1.-). Catalysed by prenylcysteine alpha-carboxyl methylesterase: 117912628, 117931196.
Farnesylcysteine => 2-trans,6-trans-Farnesal. Farnesylcysteine + Oxygen + H2O <=> 2-trans,6-trans-Farnesal + L-Cysteine + Hydrogen peroxide (R09562, EC 1.8.3.5, 1.8.3.6). Catalysed by prenylcysteine oxidase / farnesylcysteine lyase: 117918625.
(2E,6E)-Farnesol <=> 2-trans,6-trans-Farnesal. (2E,6E)-Farnesol + NAD+ <=> 2-trans,6-trans-Farnesal + NADH + H+ (R10412, EC 1.1.1.354). Catalysed by NAD+-dependent farnesol dehydrogenase: 117907572.
Geranylgeranyl diphosphate => Phytyl diphosphate. Geranylgeranyl diphosphate + 3 H+ + 3 NADPH <=> Phytyl diphosphate + 3 NADP+ (R02063, EC 1.3.1.83). Catalysed by geranylgeranyl diphosphate/geranylgeranyl-bacteriochlorophyllide a reductase: 117904575, 117915532.
Geranylgeranyl diphosphate => all-trans-Nonaprenyl diphosphate. Geranylgeranyl diphosphate + 5 Isopentenyl diphosphate <=> all-trans-Nonaprenyl diphosphate + 5 Diphosphate (R09251, EC 2.5.1.85). Catalysed by all-trans-nonaprenyl-diphosphate synthase: 117908989.

## Compounds on the reference map, across all species
Pyruvate; Acetyl-CoA; D-Glyceraldehyde 3-phosphate; Isopentenyl diphosphate; Dimethylallyl diphosphate; Acetoacetyl-CoA; Geranyl diphosphate; Geranylgeranyl diphosphate; (S)-3-Hydroxy-3-methylglutaryl-CoA; (R)-Mevalonate; trans,trans-Farnesyl diphosphate; (R)-5-Phosphomevalonate; (2E,6E)-Farnesol; (R)-5-Diphosphomevalonate; all-trans-Hexaprenyl diphosphate; cis-1,4-Polyisoprene; 2-trans,6-trans-Farnesal; all-trans-Nonaprenyl diphosphate; all-trans-Octaprenyl diphosphate; all-trans-Heptaprenyl diphosphate; Protein C-terminal S-farnesyl-L-cysteine; di-trans,poly-cis-Undecaprenyl diphosphate; Protein C-terminal S-farnesyl-L-cysteine methyl ester; Phytyl diphosphate; ditrans,polycis-Polyprenyl diphosphate; Polyprenol; 2-C-Methyl-D-erythritol 4-phosphate; 4-(Cytidine 5'-diphospho)-2-C-methyl-D-erythritol; 2-Phospho-4-(cytidine 5'-diphospho)-2-C-methyl-D-erythritol; 1-Deoxy-D-xylulose 5-phosphate; 2-C-Methyl-D-erythritol 2,4-cyclodiphosphate; 1-Hydroxy-2-methyl-2-butenyl 4-diphosphate; Isoprene; 2-cis,6-trans-Farnesyl diphosphate; all-trans-Decaprenyl diphosphate; trans,octacis-Decaprenyl diphosphate; Farnesylcysteine; 2-cis,6-cis-Farnesyl diphosphate; tritrans,heptacis-Undecaprenyl diphosphate; trans,polycis-Polyprenyl diphosphate; S-Farnesyl protein; trans,trans-Farnesyl phosphate; Isopentenyl phosphate; (R)-Mevalonate 3-phosphate; (R)-Mevalonate 3,5-bisphosphate; trans-Anhydromevalonate 5-phosphate

This pathway is Terpenoid backbone biosynthesis - Vitis riparia (riverbank grape).
KEGG pathway vri00900
Class: Metabolism > Metabolism of terpenoids and polyketides

Terpenoids, also known as isoprenoids, are a large class of natural products consisting of isoprene (C5) units. There are two biosynthetic pathways, the mevalonate pathway and the non-mevalonate pathway or the MEP/DOXP pathway, for the terpenoid building blocks: isopentenyl diphosphate (IPP) and dimethylallyl diphosphate (DMAPP). The action of prenyltransferases then generates higher-order building blocks: geranyl diphosphate (GPP), farsenyl diphosphate (FPP), and geranylgeranyl diphosphate (GGPP), which are the precursors of monoterpenoids (C10), sesquiterpenoids (C15), and diterpenoids (C20), respectively. Condensation of these building blocks gives rise to the precursors of sterols (C30) and carotenoids (C40). The MEP/DOXP pathway is absent in higher animals and fungi, but in green plants the MEP/DOXP and mevalonate pathways co-exist in separate cellular compartments. The MEP/DOXP pathway, operating in the plastids, is responsible for the formation of essential oil monoterpenes and linalyl acetate, some sesquiterpenes, diterpenes, and carotenoids and phytol. The mevalonate pathway, operating in the cytosol, gives rise to triterpenes, sterols, and most sesquiterpenes.

## Modules complete in this genome
C10-C20 isoprenoid biosynthesis, bacteria (M00364)
C10-C20 isoprenoid biosynthesis, plants (M00366)
C5 isoprenoid biosynthesis, non-mevalonate pathway (M00096)

## Related pathways
Glycolysis / Gluconeogenesis; Steroid biosynthesis; Ubiquinone and other terpenoid-quinone biosynthesis; Cysteine and methionine metabolism; N-Glycan biosynthesis; Monoterpenoid biosynthesis; Diterpenoid biosynthesis; Carotenoid biosynthesis; Zeatin biosynthesis; Sesquiterpenoid and triterpenoid biosynthesis
